Organism: Chlamydomonas reinhardtii
Source: MapMan bin assignment (MapMan 3, JGI v5.5)

Acid and other phosphatases (3):
- CHLRE_02g114500v5 (uncharacterized protein)
- CHLRE_06g284450v5 (uncharacterized protein)
- CHLRE_09g391541v5 (uncharacterized protein)

MapMan bin: protein > targeting > unknown;misc
Parent bin: protein > targeting
Child terms with annotated genes: protein > targeting > unknown;misc > acid and other phosphatases (3)
